Organism: Populus alba x Populus glandulosa

Ligands in cell-cell communication lists:
1. Pag.B03G001335.2.v3.1: listed by PlantPhoneDB; from orthologs
2. Pag.B14G001416.1.v3.1: listed by PlantPhoneDB; from orthologs

Receptor: Pag.A15G000865.1.v3.1